Urea degradation in Plenodomus tracheiphilus IPT5

Class: Nitrogen metabolism. Proteins placed by automatic annotation (unreviewed entries).

Sub-pathway: CO(2) and NH(3) from urea (urease route)
Step 1 of 1: urease (EC 3.5.1.5). Genes: T440DRAFT_510591 (A0A6A7AW15)
  urea + 2 H2O + H(+) = hydrogencarbonate + 2 NH4(+) [RHEA:20557]
